Galactose metabolism in Mycobacterium intracellulare MOTT-64
Subsystem of Path2Models BMID000000140280, a genome-scale metabolic model of Mycobacterium intracellulare MOTT-64. It holds 13 reactions and 12 genes.
The model assigns no subsystems; reactions are grouped by the KEGG pathway of their KEGG reaction, so a group may be only a fragment of its pathway. Arrows are two-way because the pipeline did not curate directions.

1. alpha-D-Glucose 1-phosphate 1,6-phosphomutase (MNXR34277_i), EC 5.4.2.10, 5.4.2.2, 5.4.2.5, 5.4.2.6, 5.4.2.8
   alpha-D-glucose 6-phosphate(2-) <-> alpha-D-glucose 1-phosphate(2-)  (intracellular)
   Genes: pgm [OCQ_39260]

2. UTP:alpha-D-glucose-1-phosphate uridylyltransferase (MNXR37123_i), EC 2.7.7.9
   H(+) + diphosphate(3-) + UDP-D-glucose(2-) <-> H(+) + UTP (3-) + alpha-D-glucose 1-phosphate(2-)  (intracellular)
   Genes: OCQ_RS04865 [OCQ_09850]

3. UDP-glucose:alpha-D-galactose-1-phosphate uridylyltransferase (MNXR56013_i), EC 2.7.7.12
   alpha-D-galactose 1-phosphate(2-) + UDP-D-glucose(2-) <-> alpha-D-glucose 1-phosphate(2-) + UDP-alpha-D-galactose  (intracellular)
   Genes: galT [OCQ_45610]

4. UDP-glucose 4-epimerase (MNXR55998_i), EC 5.1.3.2
   UDP-D-glucose(2-) <-> UDP-alpha-D-galactose  (intracellular)
   Genes: OCQ_RS02215 [OCQ_04510] or OCQ_RS15495 [OCQ_31860] or OCQ_RS22465 [OCQ_46070] or OCQ_RS22670 [OCQ_46490]

5. UTP:alpha-D-galactose-1-phosphate uridylyltransferase (MNXR55540_i), EC 2.7.7.10
   H(+) + diphosphate(3-) + UDP-alpha-D-galactose <-> H(+) + UTP (3-) + alpha-D-galactose 1-phosphate(2-)  (intracellular)
   Genes: galT [OCQ_45610]

6. ATP:D-galactose 1-phosphotransferase (MNXR32659_i), EC 2.7.1.6
   H(+) + alpha-D-galactose 1-phosphate(2-) + ADP <-> ATP + D-galactopyranose  (intracellular)
   Genes: OCQ_RS22230 [OCQ_45600]

7. UTP:D-Tagatose 6-phosphate 1-phosphotransferase (MNXR59464_i), EC 2.7.1.11
   2 H(+) + D-tagatose 1,6-bisphosphate + UDP <-> UTP (3-) + D-tagatofuranose 6-phosphate(2-)  (intracellular)
   Genes: OCQ_RS18495 [OCQ_37980]

8. ATP:D-tagatose-6-phosphate 1-phosphotransferase (MNXR4173_i), EC 2.7.1.11, 2.7.1.144, 2.7.1.145, 2.7.1.56
   H(+) + D-tagatose 1,6-bisphosphate + ADP <-> ATP + D-tagatofuranose 6-phosphate(2-)  (intracellular)
   Genes: OCQ_RS18495 [OCQ_37980]

9. CTP:D-Tagatose 6-phosphate 1-phosphotransferase (MNXR59463_i), EC 2.7.1.11
   2 H(+) + D-tagatose 1,6-bisphosphate + CDP <-> CTP(3-) + D-tagatofuranose 6-phosphate(2-)  (intracellular)
   Genes: OCQ_RS18495 [OCQ_37980]

10. ITP:D-Tagatose 6-phosphate 1-phosphotransferase (MNXR59465_i), EC 2.7.1.11
   2 H(+) + D-tagatose 1,6-bisphosphate + IDP <-> ITP(3-) + D-tagatofuranose 6-phosphate(2-)  (intracellular)
   Genes: OCQ_RS18495 [OCQ_37980]

11. ATP:alpha-D-glucose 6-phosphotransferase (MNXR14890_i), EC 2.7.1.1, 2.7.1.2
   H(+) + alpha-D-glucose 6-phosphate(2-) + ADP <-> ATP + alpha-D-glucose  (intracellular)
   Genes: OCQ_RS22010 [OCQ_45190] or ppgK [OCQ_35460]

12. alpha-D-Glucose 6-phosphate phosphohydrolase (MNXR14892_i), EC 3.1.3.9
   H2O + alpha-D-glucose 6-phosphate(2-) <-> phosphate + alpha-D-glucose  (intracellular)
   Genes: ppgK [OCQ_35460] or OCQ_RS22010 [OCQ_45190]

13. sucrose glucohydrolase (MNXR55928_i), EC 3.2.1.10, 3.2.1.20, 3.2.1.26, 3.2.1.48
   sucrose + H2O <-> beta-D-fructofuranose + D-glucopyranose  (intracellular)
   Genes: OCQ_RS07550 [OCQ_15250]

Genes: pgm, OCQ_RS22010, ppgK, OCQ_RS04865, OCQ_RS18495, OCQ_RS07550, OCQ_RS02215, OCQ_RS15495, OCQ_RS22465, OCQ_RS22670, galT, OCQ_RS22230